Brachyspira hyodysenteriae ZH1261

Carbohydrate-active enzymes of this genome, by CAZy family (locus or protein name [GenBank protein]).
Taxonomy ID: 159
Lineage: cellular organisms; Bacteria; Pseudomonadati; Spirochaetota; Spirochaetia; Brachyspirales; Brachyspiraceae; Brachyspira
Glycoside Hydrolases (GH) in 27 proteins; GlycosylTransferases (GT) in 38 proteins; Carbohydrate Esterases (CE) in 3 proteins; Carbohydrate-Binding Modules (CBM) in 5 proteins

GH1
  N4239_13375 [WPC23921.1]
GH2
  N4239_06455 (UidA) [WPC25447.1]
  N4239_05665 [WPC25292.1]
GH3
  N4239_14165 [WPC24067.1]
  N4239_03990 [WPC24963.1]
  N4239_03985 [WPC24962.1]
GH4
  N4239_12740 [WPC23800.1]
GH13
  N4239_12090 [WPC23674.1]
  N4239_01655 (TreC) [WPC24512.1]
GH19
  N4239_11695 [WPC23596.1]
  N4239_13000 [WPC23848.1]
  N4239_04860 [WPC25134.1]
  N4239_09375 [WPC23148.1]
  N4239_09040 [WPC23085.1]
  N4239_08380 [WPC22956.1]
  N4239_00945 [WPC24376.1]
GH23
  N4239_01190 [WPC24424.1]
  N4239_02520 [WPC24682.1]
  N4239_00885 [WPC24364.1]
  N4239_03785 [WPC24922.1]
GH23+CBM50+CBM50
  N4239_14480 [WPC24129.1]
GH32
  N4239_14125 [WPC24059.1]
GH57
  N4239_00105 [WPC24216.1]
  N4239_12730 [WPC23798.1]
  N4239_06175 [WPC25391.1]
GH170
  N4239_05170 [WPC25195.1]
GHnc
  N4239_02320 [WPC24645.1]
GT2
  N4239_12210 [WPC23697.1]
  N4239_09715 [WPC23214.1]
  N4239_03125 [WPC24798.1]
  N4239_04365 [WPC25035.1]
  N4239_09720 [WPC23215.1]
  N4239_08275 [WPC22936.1]
  N4239_03325 [WPC24835.1]
  N4239_09730 [WPC23217.1]
  N4239_04015 [WPC24967.1]
GT2+GT2
  N4239_10380 [WPC23347.1]
GT4
  N4239_01260 [WPC24437.1]
GT5
  N4239_14135 (GlgA) [WPC24061.1]
  N4239_02355 [WPC24652.1]
GT8
  N4239_03345 [WPC24838.1]
  N4239_01860 [WPC24553.1]
GT9
  N4239_00415 [WPC24275.1]
  N4239_12205 [WPC23696.1]
  N4239_09760 [WPC23223.1]
  N4239_04465 [WPC25055.1]
GT10
  N4239_14475 (fragment) [WPC24128.1]
GT11
  N4239_14865 [WPC25666.1]
GT14
  N4239_06680 [WPC25488.1]
GT19
  N4239_06870 (LpxB) [WPC25526.1]
GT28
  N4239_03285 [WPC24827.1]
  N4239_00465 [WPC24285.1]
GT30
  N4239_14530 [WPC24139.1]
GT35
  N4239_05705 (GlgP) [WPC25300.1]
GT51
  N4239_10275 [WPC23326.1]
  N4239_03915 (PbpC) [WPC24948.1]
  N4239_00615 [WPC24313.1]
GT117
  N4239_10630 (fragment) [WPC23397.1]
GT119
  N4239_03080 [WPC24789.1]
  N4239_00460 [WPC24284.1]
GTnc
  N4239_05445 [WPC25249.1]
  N4239_12665 [WPC23786.1]
  N4239_03305 [WPC24831.1]
  N4239_03350 [WPC24839.1]
  N4239_00050 [WPC24205.1]
CE7
  N4239_07210 [WPC25590.1]
CE9
  N4239_04295 (NagA) [WPC25022.1]
CE11
  N4239_12115 (LpxC) [WPC23679.1]
CBM48
  N4239_04310 [WPC25024.1]
CBM50
  N4239_13465 [WPC23938.1]
CBM50+CBM50
  N4239_03435 [WPC24855.1]
CBM50+CBM50+CBM50+CBM50+CBM50+CBM50+CBM50
  N4239_06150 [WPC25387.1]